Organism: Citrus sinensis

Inferred computationally, by protein orthology, from the curated rice pathway; names of forms and residue numbers follow that pathway's proteins.

Steps (the source gives no order; links and order are inferred where one step's product is used by another):

1. SnRK2 + ATP => phospho-SnRK2 + ADP
Inputs: ATP + Homologues of SnRK2-like
Outputs: ADP + Homologues of phospho-SnRK2 like
Location: cytosol
Catalysed by: Homologues of SnRK2-like, protein kinase activity
Where:
  Homologues of SnRK2-like = any of orange1.1g017860m, orange1.1g017933m, orange1.1g023058m, orange1.1g019901m, orange1.1g017936m, orange1.1g020133m
  Homologues of phospho-SnRK2 like = any of phospho-orange1.1g017860m, phospho-orange1.1g017933m, phospho-orange1.1g023058m, phospho-orange1.1g019901m, phospho-orange1.1g017936m, phospho-orange1.1g020133m
  phospho-orange1.1g017860m: with phosphorylated residue
  phospho-orange1.1g017933m: with phosphorylated residue
  phospho-orange1.1g023058m: with phosphorylated residue
  phospho-orange1.1g019901m: with phosphorylated residue
  phospho-orange1.1g017936m: with phosphorylated residue
  phospho-orange1.1g020133m: with phosphorylated residue
Followed by: step 3

2. CPK6-like + 6 Ca++ -> activated CPK6-like
Inputs: 4 Ca2+ + CPK6 like
Outputs: Activated CPK6 like
Location: cytosol
Inhibitors (-): PP2C
Where:
  CPK6 like = any of orange1.1g006259m, orange1.1g010806m
  Activated CPK6 like = complex of 4 Ca2+, CPK6 like
  PP2C = any of Homologues of PP2C-like, orange1.1g036852m
  Homologues of PP2C-like = any of orange1.1g008875m, orange1.1g009070m, orange1.1g008868m, orange1.1g013488m, orange1.1g009094m, orange1.1g014853m, orange1.1g009083m, orange1.1g009092m, orange1.1g008880m, orange1.1g013188m, orange1.1g008890m
Followed by: step 3

3. SLAC1-like + ATP => phospho-SLAC1-like + ATP
Inputs: ATP [cytosol] + orange1.1g008007m [plasma membrane]
Outputs: ADP [cytosol] + phospho-orange1.1g008007m [plasma membrane]
Catalysed by: Homologues of phospho-SnRK2 like [cytosol], protein kinase activity
Positive regulators: Activated CPK6 like [cytosol]
Where:
  phospho-orange1.1g008007m: with phosphorylated residue

4. PP2C and SAPK8 form an PP2C:SAPK8 complex
Inputs: PP2C + Homologues of SnRK2-like
Outputs: PP2C:SnRK2 heterodimer
Location: cytosol
Where:
  PP2C:SnRK2 heterodimer = complex of PP2C, Homologues of SnRK2-like

5. KAT1-like + ATP -> phospho-KAT1-like + ADP
Inputs: orange1.1g003951m [plasma membrane] + ATP [cytosol]
Outputs: ADP [cytosol] + phospho-orange1.1g003951m [plasma membrane]
Where:
  phospho-orange1.1g003951m: with phosphorylated residue

Participating genes (22): orange1.1g003951m, orange1.1g006259m, orange1.1g008007m, orange1.1g008868m, orange1.1g008875m, orange1.1g008880m, orange1.1g008890m, orange1.1g009070m, orange1.1g009083m, orange1.1g009092m, orange1.1g009094m, orange1.1g010806m, orange1.1g013188m, orange1.1g013488m, orange1.1g014853m, orange1.1g017860m, orange1.1g017933m, orange1.1g017936m, orange1.1g019901m, orange1.1g020133m, orange1.1g023058m, orange1.1g036852m

These steps make up the pathway: Abscisic acid (ABA) mediated signaling
Plant Reactome R-CSI-3899351; GO: abscisic acid-activated signaling pathway (GO:0009738)

Part of: ABA biosynthesis and mediated signaling; Response to Drought; HSFA7/ HSFA6B-regulatory network-induced by drought and ABA.; Response to salinity